Organism: Onychostoma macrolepis. Proteins placed by automatic annotation (unreviewed entries).

Member: diacylglycerol kinase (ATP) (EC 2.7.1.107). Genes: G5714_010396 (A0A7J6CS28), G5714_008361 (A0A7J6CVN5)
  a 1,2-diacyl-sn-glycerol + ATP = a 1,2-diacyl-sn-glycero-3-phosphate + ADP + H(+) [RHEA:10272]
  1,2-di-(9Z-octadecenoyl)-sn-glycerol + ATP = 1,2-di-(9Z-octadecenoyl)-sn-glycero-3-phosphate + ADP + H(+) [RHEA:40327]
Member: diacylglycerol kinase (ATP) (EC 2.7.1.107). Genes: G5714_005106 (A0A7J6D6I9)
  a 1,2-diacyl-sn-glycerol + ATP = a 1,2-diacyl-sn-glycero-3-phosphate + ADP + H(+) [RHEA:10272]
  1,2-di-(9Z-octadecenoyl)-sn-glycerol + ATP = 1,2-di-(9Z-octadecenoyl)-sn-glycero-3-phosphate + ADP + H(+) [RHEA:40327]
  1-octadecanoyl-2-(5Z,8Z,11Z,14Z-eicosatetraenoyl)-sn-glycerol + ATP = 1-octadecanoyl-2-(5Z,8Z,11Z,14Z-eicosatetraenoyl)-sn-glycero-3-phosphate + ADP + H(+) [RHEA:40323]
Member: diacylglycerol kinase (ATP) (EC 2.7.1.107). Genes: G5714_015287 (A0A7J6CAT1), G5714_010115 (A0A7J6CTN8)
  a 1,2-diacyl-sn-glycerol + ATP = a 1,2-diacyl-sn-glycero-3-phosphate + ADP + H(+) [RHEA:10272]
  1,2-di-(9Z-octadecenoyl)-sn-glycerol + ATP = 1,2-di-(9Z-octadecenoyl)-sn-glycero-3-phosphate + ADP + H(+) [RHEA:40327]
  1-octadecanoyl-2-(5Z,8Z,11Z,14Z-eicosatetraenoyl)-sn-glycerol + ATP = 1-octadecanoyl-2-(5Z,8Z,11Z,14Z-eicosatetraenoyl)-sn-glycero-3-phosphate + ADP + H(+) [RHEA:40323]
  1,2-didecanoyl-sn-glycerol + ATP = 1,2-didecanoyl-sn-glycero-3-phosphate + ADP + H(+) [RHEA:43428]
Member: diacylglycerol kinase (ATP) (EC 2.7.1.107); alkylglycerol kinase (EC 2.7.1.93). Genes: G5714_023974 (A0A7J6BIX3), G5714_008025 (A0A7J6CVE2)
  a 1,2-diacyl-sn-glycerol + ATP = a 1,2-diacyl-sn-glycero-3-phosphate + ADP + H(+) [RHEA:10272]
  1,2-di-(9Z-octadecenoyl)-sn-glycerol + ATP = 1,2-di-(9Z-octadecenoyl)-sn-glycero-3-phosphate + ADP + H(+) [RHEA:40327]
  1-octadecanoyl-2-(5Z,8Z,11Z,14Z-eicosatetraenoyl)-sn-glycerol + ATP = 1-octadecanoyl-2-(5Z,8Z,11Z,14Z-eicosatetraenoyl)-sn-glycero-3-phosphate + ADP + H(+) [RHEA:40323]
  1,2-didecanoyl-sn-glycerol + ATP = 1,2-didecanoyl-sn-glycero-3-phosphate + ADP + H(+) [RHEA:43428]
  1-O-alkyl-2-acyl-sn-glycerol + ATP = 1-O-alkyl-2-acyl-sn-glycero-3-phosphate + ADP + H(+) [RHEA:44072]
  a 1-O-alkyl-sn-glycerol + ATP = a 1-O-alkyl-sn-glycero-3-phosphate + ADP + H(+) [RHEA:16937]
  1-O-hexadecyl-2-acetyl-sn-glycerol + ATP = 1-O-hexadecyl-2-acetyl-sn-glycero-3-phosphate + ADP + H(+) [RHEA:41676]
  1-O-hexadecyl-sn-glycerol + ATP = 1-O-hexadecyl-sn-glycero-3-phosphate + ADP + H(+) [RHEA:41672]
  1-O-hexadecyl-2-(5Z,8Z,11Z,14Z-eicosatetraenoyl)-sn-glycerol + ATP = 1-O-hexadecyl-2-(5Z,8Z,11Z,14Z-eicosatetraenoyl)-sn-glycero-3-phosphate + ADP + H(+) [RHEA:40403]
  1-hexadecanoyl-2-(9Z-octadecenoyl)-sn-glycerol + ATP = 1-hexadecanoyl-2-(9Z-octadecenoyl)-sn-glycero-3-phosphate + ADP + H(+) [RHEA:43416]
  1-O-hexadecyl-2-(9Z-octadecenoyl)-sn-glycerol + ATP = 1-O-hexadecyl-2-(9Z-octadecenoyl)-sn-glycero-3-phosphate + ADP + H(+) [RHEA:40407]
  1-hexadecanoyl-2-(5Z,8Z,11Z,14Z-eicosatetraenoyl)-sn-glycerol + ATP = 1-hexadecanoyl-2-(5Z,8Z,11Z,14Z-eicosatetraenoyl)-sn-glycero-3-phosphate + ADP + H(+) [RHEA:40335]
  1-eicosanoyl-2-(5Z,8Z,11Z,14Z)-eicosatetraenoyl-sn-glycerol + ATP = 1-eicosanoyl-2-(5Z,8Z,11Z,14Z)-eicosatetraenoyl-sn-glycero-3-phosphate + ADP + H(+) [RHEA:40331]
  1,2-di-(5Z,8Z,11Z,14Z)-eicosatetraenoyl-sn-glycerol + ATP = 1,2-di-(5Z,8Z,11Z,14Z)-eicosatetraenoyl-sn-glycero-3-phosphate + ADP + H(+) [RHEA:40351]
  1-octadecanoyl-2-(9Z-octadecenoyl)-sn-glycerol + ATP = 1-octadecanoyl-2-(9Z-octadecenoyl)-sn-glycero-3-phosphate + ADP + H(+) [RHEA:43424]
  1-octadecanoyl-2-(4Z,7Z,10Z,13Z,16Z,19Z-docosahexaenoyl)-sn-glycerol + ATP = 1-octadecanoyl-2-(4Z,7Z,10Z,13Z,16Z,19Z-docosahexaenoyl)-sn-glycero-3-phosphate + ADP + H(+) [RHEA:40359]
  1,2-ditetradecanoyl-sn-glycerol + ATP = 1,2-ditetradecanoyl-sn-glycero-3-phosphate + ADP + H(+) [RHEA:43444]
  1-(9Z-octadecenoyl)-2-hexadecanoyl-sn-glycerol + ATP = 1-(9Z)-octadecenoyl-2-hexadecanoyl-sn-glycero-3-phosphate + ADP + H(+) [RHEA:43420]
Member: diacylglycerol kinase (ATP) (EC 2.7.1.107). Genes: G5714_006911 (A0A7J6CXQ0)
  a 1,2-diacyl-sn-glycerol + ATP = a 1,2-diacyl-sn-glycero-3-phosphate + ADP + H(+) [RHEA:10272]
  1,2-di-(9Z-octadecenoyl)-sn-glycerol + ATP = 1,2-di-(9Z-octadecenoyl)-sn-glycero-3-phosphate + ADP + H(+) [RHEA:40327]
  1-octadecanoyl-2-(9Z,12Z)-octadecadienoyl-sn-glycerol + ATP = 1-octadecanoyl-2-(9Z,12Z-octadecadienoyl)-sn-glycero-3-phosphate + ADP + H(+) [RHEA:40339]
  1-hexadecanoyl-2-(5Z,8Z,11Z,14Z-eicosatetraenoyl)-sn-glycerol + ATP = 1-hexadecanoyl-2-(5Z,8Z,11Z,14Z-eicosatetraenoyl)-sn-glycero-3-phosphate + ADP + H(+) [RHEA:40335]
  1,2-di-(5Z,8Z,11Z,14Z)-eicosatetraenoyl-sn-glycerol + ATP = 1,2-di-(5Z,8Z,11Z,14Z)-eicosatetraenoyl-sn-glycero-3-phosphate + ADP + H(+) [RHEA:40351]
  1-eicosanoyl-2-(5Z,8Z,11Z,14Z)-eicosatetraenoyl-sn-glycerol + ATP = 1-eicosanoyl-2-(5Z,8Z,11Z,14Z)-eicosatetraenoyl-sn-glycero-3-phosphate + ADP + H(+) [RHEA:40331]
  1,2-di-(9Z,12Z-octadecadienoyl)-sn-glycerol + ATP = 1,2-di-(9Z,12Z-octadecadienoyl)-sn-glycero-3-phosphate + ADP + H(+) [RHEA:40355]
Member: retinol O-fatty-acyltransferase (EC 2.3.1.76); diacylglycerol O-acyltransferase (EC 2.3.1.20). Genes: G5714_015960 (A0A7J6C722)
  hexadecane-1,2-diol + 2 hexadecanoyl-CoA = 1,2-O,O-dihexadecanoyl-1,2-hexadecanediol + 2 CoA [RHEA:38211]
  2,3-di-(9Z)-octadecenoyl-sn-glycerol + (9Z)-octadecenoyl-CoA = 1,2,3-tri-(9Z-octadecenoyl)-glycerol + CoA [RHEA:38439]
  1,2-di-(9Z-octadecenoyl)-sn-glycerol + hexadecanoyl-CoA = 1,2-di-(9Z)-octadecenoyl-3-hexadecanoyl-sn-glycerol + CoA [RHEA:38163]
  all-trans-retinol + an acyl-CoA = an all-trans-retinyl ester + CoA [RHEA:11488]
  1-O-(9Z-octadecyl)-3-(9Z-octadecenoyl)-glycerol + (9Z)-octadecenoyl-CoA = 1-O-(9Z-octadecenyl)-2,3-di-(9Z-octadecenoyl)glycerol + CoA [RHEA:55344]
  1,3-di-(9Z-octadecenoyl)-glycerol + (9Z)-octadecenoyl-CoA = 1,2,3-tri-(9Z-octadecenoyl)-glycerol + CoA [RHEA:38435]
  1,2-di-(9Z-octadecenoyl)-sn-glycerol + (9Z)-octadecenoyl-CoA = 1,2,3-tri-(9Z-octadecenoyl)-glycerol + CoA [RHEA:38219]
  all-trans-retinol + hexadecanoyl-CoA = all-trans-retinyl hexadecanoate + CoA [RHEA:38175]
  1,2-di-(9Z-octadecenoyl)-glycerol + (9Z)-octadecenoate + H(+) = 1,2,3-tri-(9Z-octadecenoyl)-glycerol + H2O [RHEA:38379]
  2-(9Z-octadecenoyl)-glycerol + hexadecanoyl-CoA = 1-hexadecanoyl-2-(9Z-octadecenoyl)-sn-glycerol + CoA [RHEA:38071]
  1-O-(9Z-octadecenyl)-glycerol + (9Z)-octadecenoyl-CoA = 1-O-(9Z-octadecyl)-3-(9Z-octadecenoyl)-glycerol + CoA [RHEA:55340]
  1-octadecanoyl-2-(5Z,8Z,11Z,14Z-eicosatetraenoyl)-sn-glycerol + (9Z)-octadecenoyl-CoA = 1-octadecanoyl-2-(5Z,8Z,11Z,14Z)-eicosatetraenoyl-3-(9Z)-octadecenoyl-sn-glycerol + CoA [RHEA:38307]
  an acyl-CoA + a 1,2-diacyl-sn-glycerol = a triacyl-sn-glycerol + CoA [RHEA:10868]
  hexadecane-1,2-diol + hexadecanoyl-CoA = 2-hydroxyhexadecyl hexadecanoate + CoA [RHEA:38171]
  hexadecan-1-ol + hexadecanoyl-CoA = hexadecyl hexadecanoate + CoA [RHEA:38167]
  2-(9Z-octadecenoyl)-glycerol + (9Z)-octadecenoyl-CoA = 1,2-di-(9Z-octadecenoyl)-sn-glycerol + CoA [RHEA:37911]
  1-(9Z-octadecenoyl)-glycerol + (9Z)-octadecenoyl-CoA = 1,2-di-(9Z-octadecenoyl)-glycerol + CoA [RHEA:37915]
  13-cis-retinol + hexadecanoyl-CoA = 13-cis-retinyl hexadecanoate + CoA [RHEA:55296]
Member: retinol O-fatty-acyltransferase (EC 2.3.1.76); diacylglycerol O-acyltransferase (EC 2.3.1.20). Genes: G5714_019040 (A0A7J6C1J1)
  1,3-di-(9Z-octadecenoyl)-glycerol + (9Z)-octadecenoyl-CoA = 1,2,3-tri-(9Z-octadecenoyl)-glycerol + CoA [RHEA:38435]
  1-O-(9Z-octadecyl)-3-(9Z-octadecenoyl)-glycerol + (9Z)-octadecenoyl-CoA = 1-O-(9Z-octadecenyl)-2,3-di-(9Z-octadecenoyl)glycerol + CoA [RHEA:55344]
  1,2-di-(9Z-octadecenoyl)-sn-glycerol + hexadecanoyl-CoA = 1,2-di-(9Z)-octadecenoyl-3-hexadecanoyl-sn-glycerol + CoA [RHEA:38163]
  2,3-di-(9Z)-octadecenoyl-sn-glycerol + (9Z)-octadecenoyl-CoA = 1,2,3-tri-(9Z-octadecenoyl)-glycerol + CoA [RHEA:38439]
  1,2-di-(9Z-octadecenoyl)-glycerol + (9Z)-octadecenoate + H(+) = 1,2,3-tri-(9Z-octadecenoyl)-glycerol + H2O [RHEA:38379]
  all-trans-retinol + hexadecanoyl-CoA = all-trans-retinyl hexadecanoate + CoA [RHEA:38175]
  all-trans-retinol + an acyl-CoA = an all-trans-retinyl ester + CoA [RHEA:11488]
  1-octadecanoyl-2-(5Z,8Z,11Z,14Z-eicosatetraenoyl)-sn-glycerol + (9Z)-octadecenoyl-CoA = 1-octadecanoyl-2-(5Z,8Z,11Z,14Z)-eicosatetraenoyl-3-(9Z)-octadecenoyl-sn-glycerol + CoA [RHEA:38307]
  1-O-(9Z-octadecenyl)-glycerol + (9Z)-octadecenoyl-CoA = 1-O-(9Z-octadecyl)-3-(9Z-octadecenoyl)-glycerol + CoA [RHEA:55340]
  2-(9Z-octadecenoyl)-glycerol + (9Z)-octadecenoyl-CoA = 1,2-di-(9Z-octadecenoyl)-sn-glycerol + CoA [RHEA:37911]
  1-(9Z-octadecenoyl)-glycerol + (9Z)-octadecenoyl-CoA = 1,2-di-(9Z-octadecenoyl)-glycerol + CoA [RHEA:37915]
  hexadecan-1-ol + hexadecanoyl-CoA = hexadecyl hexadecanoate + CoA [RHEA:38167]
  1,2-di-(9Z-octadecenoyl)-sn-glycerol + (9Z)-octadecenoyl-CoA = 1,2,3-tri-(9Z-octadecenoyl)-glycerol + CoA [RHEA:38219]
  2-(9Z-octadecenoyl)-glycerol + hexadecanoyl-CoA = 1-hexadecanoyl-2-(9Z-octadecenoyl)-sn-glycerol + CoA [RHEA:38071]
  13-cis-retinol + hexadecanoyl-CoA = 13-cis-retinyl hexadecanoate + CoA [RHEA:55296]
  hexadecane-1,2-diol + 2 hexadecanoyl-CoA = 1,2-O,O-dihexadecanoyl-1,2-hexadecanediol + 2 CoA [RHEA:38211]
  an acyl-CoA + a 1,2-diacyl-sn-glycerol = a triacyl-sn-glycerol + CoA [RHEA:10868]
  hexadecane-1,2-diol + hexadecanoyl-CoA = 2-hydroxyhexadecyl hexadecanoate + CoA [RHEA:38171]
Member: diacylglycerol kinase (ATP) (EC 2.7.1.107). Genes: G5714_015465 (A0A7J6CAY8), G5714_014343 (A0A7J6CH19)
  1,2-di-(9Z-octadecenoyl)-sn-glycerol + ATP = 1,2-di-(9Z-octadecenoyl)-sn-glycero-3-phosphate + ADP + H(+) [RHEA:40327]
  a 1,2-diacyl-sn-glycerol + ATP = a 1,2-diacyl-sn-glycero-3-phosphate + ADP + H(+) [RHEA:10272]
Member: diacylglycerol kinase (ATP) (EC 2.7.1.107); acylglycerol kinase (EC 2.7.1.94); ceramide kinase (EC 2.7.1.138). Genes: G5714_017800 (A0A7J6C268)
  1,2-di-(9Z-octadecenoyl)-sn-glycerol + ATP = 1,2-di-(9Z-octadecenoyl)-sn-glycero-3-phosphate + ADP + H(+) [RHEA:40327]
  a 1,2-diacyl-sn-glycerol + ATP = a 1,2-diacyl-sn-glycero-3-phosphate + ADP + H(+) [RHEA:10272]
  a monoacylglycerol + ATP = a monoacyl-sn-glycero-3-phosphate + ADP + H(+) [RHEA:19293]
  1-(9Z-octadecenoyl)-sn-glycerol + ATP = 1-(9Z-octadecenoyl)-sn-glycero-3-phosphate + ADP + H(+) [RHEA:41079]
  a 1-acyl-sn-glycerol + ATP = a 1-acyl-sn-glycero-3-phosphate + ADP + H(+) [RHEA:33747]
  1-(5Z,8Z,11Z,14Z-eicosatetraenoyl)-sn-glycerol + ATP = 1-(5Z,8Z,11Z,14Z-eicosatetraenoyl)-sn-glycero-3-phosphate + ADP + H(+) [RHEA:43328]
  1-hexadecanoyl-sn-glycerol + ATP = 1-hexadecanoyl-sn-glycero-3-phosphate + ADP + H(+) [RHEA:43308]
  N-(hexanoyl)sphing-4-enine + ATP = N-hexanoylsphing-4-enine 1-phosphate + ADP + H(+) [RHEA:43312]
  2-(5Z,8Z,11Z,14Z-eicosatetraenoyl)-glycerol + ATP = 2-(5Z,8Z,11Z,14Z-eicosatetraenoyl)-sn-glycero-3-phosphate + ADP + H(+) [RHEA:43316]
  a 2-acylglycerol + ATP = a 2-acyl-sn-glycerol 3-phosphate + ADP + H(+) [RHEA:39847]
  an N-acylsphing-4-enine + ATP = an N-acylsphing-4-enine 1-phosphate + ADP + H(+) [RHEA:17929]
Member: diacylglycerol kinase (ATP) (EC 2.7.1.107). Genes: G5714_011509 (A0A7J6CKQ1)
  1,2-di-(9Z-octadecenoyl)-sn-glycerol + ATP = 1,2-di-(9Z-octadecenoyl)-sn-glycero-3-phosphate + ADP + H(+) [RHEA:40327]
  a 1,2-diacyl-sn-glycerol + ATP = a 1,2-diacyl-sn-glycero-3-phosphate + ADP + H(+) [RHEA:10272]
  1-octadecanoyl-2-(5Z,8Z,11Z,14Z-eicosatetraenoyl)-sn-glycerol + ATP = 1-octadecanoyl-2-(5Z,8Z,11Z,14Z-eicosatetraenoyl)-sn-glycero-3-phosphate + ADP + H(+) [RHEA:40323]
  1,2-didecanoyl-sn-glycerol + ATP = 1,2-didecanoyl-sn-glycero-3-phosphate + ADP + H(+) [RHEA:43428]
Member: diacylglycerol kinase (ATP) (EC 2.7.1.107); alkylglycerol kinase (EC 2.7.1.93). Genes: G5714_022484 (A0A7J6BQE8)
  1,2-di-(9Z-octadecenoyl)-sn-glycerol + ATP = 1,2-di-(9Z-octadecenoyl)-sn-glycero-3-phosphate + ADP + H(+) [RHEA:40327]
  a 1,2-diacyl-sn-glycerol + ATP = a 1,2-diacyl-sn-glycero-3-phosphate + ADP + H(+) [RHEA:10272]
  1-octadecanoyl-2-(5Z,8Z,11Z,14Z-eicosatetraenoyl)-sn-glycerol + ATP = 1-octadecanoyl-2-(5Z,8Z,11Z,14Z-eicosatetraenoyl)-sn-glycero-3-phosphate + ADP + H(+) [RHEA:40323]
  1,2-didecanoyl-sn-glycerol + ATP = 1,2-didecanoyl-sn-glycero-3-phosphate + ADP + H(+) [RHEA:43428]
  a 1-O-alkyl-sn-glycerol + ATP = a 1-O-alkyl-sn-glycero-3-phosphate + ADP + H(+) [RHEA:16937]
  1-O-hexadecyl-2-acetyl-sn-glycerol + ATP = 1-O-hexadecyl-2-acetyl-sn-glycero-3-phosphate + ADP + H(+) [RHEA:41676]
  1-O-hexadecyl-sn-glycerol + ATP = 1-O-hexadecyl-sn-glycero-3-phosphate + ADP + H(+) [RHEA:41672]
  1-O-alkyl-2-acyl-sn-glycerol + ATP = 1-O-alkyl-2-acyl-sn-glycero-3-phosphate + ADP + H(+) [RHEA:44072]
  1-O-hexadecyl-2-(5Z,8Z,11Z,14Z-eicosatetraenoyl)-sn-glycerol + ATP = 1-O-hexadecyl-2-(5Z,8Z,11Z,14Z-eicosatetraenoyl)-sn-glycero-3-phosphate + ADP + H(+) [RHEA:40403]
  1-hexadecanoyl-2-(9Z-octadecenoyl)-sn-glycerol + ATP = 1-hexadecanoyl-2-(9Z-octadecenoyl)-sn-glycero-3-phosphate + ADP + H(+) [RHEA:43416]
  1-O-hexadecyl-2-(9Z-octadecenoyl)-sn-glycerol + ATP = 1-O-hexadecyl-2-(9Z-octadecenoyl)-sn-glycero-3-phosphate + ADP + H(+) [RHEA:40407]
  2-(9Z-octadecenoyl)-glycerol + ATP = 2-(9Z-octadecenoyl)-sn-glycero-3-phosphate + ADP + H(+) [RHEA:63328]
  1,2-dihexadecanoyl-sn-glycerol + ATP = 1,2-dihexadecanoyl-sn-glycero-3-phosphate + ADP + H(+) [RHEA:63324]

Pathway: glycerolipid metabolism (lipid metabolism) in Onychostoma macrolepis.
